Carbohydrate-active enzymes of one genome, by CAZy family (locus or protein name [GenBank protein]).
Glycoside Hydrolases (GH) in 13 proteins; GlycosylTransferases (GT) in 39 proteins; Carbohydrate Esterases (CE) in 3 proteins; Carbohydrate-Binding Modules (CBM) in 7 proteins

GH2
  ACQP31_04940 [XTM08964.1]
GH3
  ACQP31_05525 (NagZ) [XTM07135.1]
GH20
  ACQP31_05425 [XTM07117.1]
GH23
  ACQP31_06850 (MltF) [XTM07378.1]
  ACQP31_03325 [XTM08666.1]
  ACQP31_08915 (MltC) [XTM07737.1]
GH32
  ACQP31_10505 [XTM08024.1]
GH77
  ACQP31_06155 (MalQ) [XTM07252.1]
GH102
  ACQP31_04025 (MltA) [XTM08795.1]
GH103
  ACQP31_03155 [XTM08633.1]
GT2
  ACQP31_02200 [XTM08454.1]
  ACQP31_00265 [XTM08087.1]
  ACQP31_09330 [XTM07813.1]
  ACQP31_05095 [XTM07054.1]
  ACQP31_05100 [XTM07055.1]
  ACQP31_07440 [XTM07482.1]
  ACQP31_07430 [XTM07480.1]
  ACQP31_07420 [XTM07478.1]
  ACQP31_08080 [XTM07583.1]
  ACQP31_09965 (PgaC) [XTM07923.1]
GT4
  ACQP31_08350 [XTM07633.1]
GT5
  ACQP31_01845 (GlgA) [XTM08385.1]
GT9
  ACQP31_07125 (WaaF) [XTM07423.1]
  ACQP31_02210 [XTM08456.1]
  ACQP31_04865 [XTM08950.1]
  ACQP31_00975 [XTM08222.1]
  ACQP31_07120 (RfaC) [XTM07422.1]
GT19
  ACQP31_00035 (LpxB) [XTM08042.1]
GT25
  ACQP31_05110 [XTM07057.1]
  ACQP31_04870 [XTM08951.1]
GT26
  ACQP31_07895 (WecG) [XTM07554.1]
GT28
  ACQP31_00090 (MurG) [XTM08053.1]
GT30
  ACQP31_05625 (WaaA) [XTM07154.1]
GT32
  ACQP31_09670 [XTM07870.1]
GT35
  ACQP31_06115 (GlgP) [XTM07244.1]
  ACQP31_01850 [XTM08386.1]
GT41
  ACQP31_08355 [XTM07634.1]
GT51
  ACQP31_02490 (MtgA) [XTM08972.1]
  ACQP31_09420 (MrcB) [XTM07827.1]
  ACQP31_01020 [XTM08231.1]
GT56
  ACQP31_07905 [XTM07556.1]
GT107+GT107
  ACQP31_08665 [XTM07692.1]
GT111
  ACQP31_07445 [XTM07483.1]
GT119
  ACQP31_08170 (RodA) [XTM07601.1]
  ACQP31_00085 (FtsW) [XTM08052.1]
GT120
  ACQP31_07900 (WzyE) [XTM07555.1]
GT121
  ACQP31_05620 [XTM07153.1]
GT129
  ACQP31_05105 [XTM07056.1]
GTnc
  ACQP31_04875 [XTM08952.1]
CE4+GH153
  ACQP31_09960 (PgaB) [XTM07922.1]
CE9
  ACQP31_09075 (NagA) [XTM07762.1]
CE11
  ACQP31_00120 (LpxC) [XTM08059.1]
CBM13
  ACQP31_10085 [XTM07945.1]
CBM48+GH13
  ACQP31_01830 (GlgB) [XTM08382.1]
  ACQP31_01835 (GlgX) [XTM08383.1]
CBM50
  ACQP31_07630 (LysM) [XTM07516.1]
  ACQP31_05645 [XTM07158.1]
  ACQP31_09995 [XTM07929.1]
  ACQP31_10005 [XTM07931.1]

The entry described above is Actinobacillus pleuropneumoniae 19-045.